Riboflavin biosynthesis in Polaribacter aestuariivivens

Class: Cofactor biosynthesis. Proteins placed by automatic annotation (unreviewed entries).

Sub-pathway: 2-hydroxy-3-oxobutyl phosphate from D-ribulose 5-phosphate
Step 1 of 1: 3,4-dihydroxy-2-butanone-4-phosphate synthase (EC 4.1.99.12). Genes: ribB (FDT66_03385, A0A5S3N6X7)
  D-ribulose 5-phosphate = (2S)-2-hydroxy-3-oxobutyl phosphate + formate + H(+) [RHEA:18457]

Sub-pathway: 5-amino-6-(D-ribitylamino)uracil from GTP
Step 2 of 4: diaminohydroxyphosphoribosylaminopyrimidine deaminase (EC 3.5.4.26); 5-amino-6-(5-phosphoribosylamino)uracil reductase (EC 1.1.1.193). Genes: ribD (FDT66_13580, A0A5S3N0K1)
  2,5-diamino-6-hydroxy-4-(5-phosphoribosylamino)-pyrimidine + H2O + H(+) = 5-amino-6-(5-phospho-D-ribosylamino)uracil + NH4(+) [RHEA:21868]
  5-amino-6-(5-phospho-D-ribitylamino)uracil + NADP(+) = 5-amino-6-(5-phospho-D-ribosylamino)uracil + NADPH + H(+) [RHEA:17845]

Sub-pathway: riboflavin from 2-hydroxy-3-oxobutyl phosphate and 5-amino-6-(D-ribitylamino)uracil
Step 1 of 2: 6,7-dimethyl-8-ribityllumazine synthase (EC 2.5.1.78). Genes: ribH (FDT66_05365, A0A5S3NA36)
  (2S)-2-hydroxy-3-oxobutyl phosphate + 5-amino-6-(D-ribitylamino)uracil = 6,7-dimethyl-8-(1-D-ribityl)lumazine + phosphate + 2 H2O + H(+) [RHEA:26152]
